Organism: Mariniblastus fucicola. Proteins placed by automatic annotation (unreviewed entries).

Sub-pathway: L-tryptophan from chorismate
Step 1 of 5: anthranilate synthase (EC 4.1.3.27). Genes: trpE (MFFC18_04290, A0A5B9P6M6)
  chorismate + L-glutamine = anthranilate + pyruvate + L-glutamate + H(+) [RHEA:21732]
Step 2 of 5: anthranilate phosphoribosyltransferase (EC 2.4.2.18). Genes: trpD (MFFC18_43050, A0A5B9PI87)
  N-(5-phospho-beta-D-ribosyl)anthranilate + diphosphate = 5-phospho-alpha-D-ribose 1-diphosphate + anthranilate [RHEA:11768]
Step 3 of 5: phosphoribosylanthranilate isomerase (EC 5.3.1.24). Genes: trpF (MFFC18_16840, A0A5B9P6C5)
  N-(5-phospho-beta-D-ribosyl)anthranilate = 1-(2-carboxyphenylamino)-1-deoxy-D-ribulose 5-phosphate [RHEA:21540]
Step 4 of 5: indole-3-glycerol-phosphate synthase (EC 4.1.1.48). Genes: trpC (MFFC18_17930, A0A5B9PAE8)
  1-(2-carboxyphenylamino)-1-deoxy-D-ribulose 5-phosphate + H(+) = (1S,2R)-1-C-(indol-3-yl)glycerol 3-phosphate + CO2 + H2O [RHEA:23476]
Step 5 of 5: tryptophan synthase (EC 4.2.1.20). Genes: trpB (MFFC18_04360, A0A5B9P246), trpA (MFFC18_04330, A0A5B9P343)
  (1S,2R)-1-C-(indol-3-yl)glycerol 3-phosphate + L-serine = D-glyceraldehyde 3-phosphate + L-tryptophan + H2O [RHEA:10532]

Pathway: L-tryptophan biosynthesis (amino-acid biosynthesis) in Mariniblastus fucicola.
